MapMan bin: Photosynthesis > photophosphorylation > chlororespiration > NADH dehydrogenase-like (NDH) complex > electron donor-binding subcomplex E > component NdhV
Species: Beta vulgaris subsp. vulgaris
Database: MapMan bin assignment (MapMan store resource 534)
Identifier: 1.1.8.1.5.4
Parent bin: Photosynthesis > photophosphorylation > chlororespiration > NADH dehydrogenase-like (NDH) complex > electron donor-binding subcomplex E

Genes assigned to this bin (1):
- bv5_119180_rhek
